IMP biosynthesis via salvage pathway in Catenulispora acidiphila DSM 44928

Class: Purine metabolism. Proteins placed by automatic annotation (unreviewed entries).

Sub-pathway: IMP from hypoxanthine
Step 1 of 1: hypoxanthine phosphoribosyltransferase (EC 2.4.2.8). Genes: Caci_8427 (C7PWZ3)
  IMP + diphosphate = hypoxanthine + 5-phospho-alpha-D-ribose 1-diphosphate [RHEA:17973]
  GMP + diphosphate = guanine + 5-phospho-alpha-D-ribose 1-diphosphate [RHEA:25424]
